Organism: Pirellulimonas nuda Pla175, genome GCF_007750855.1 (Planctomycetota); 1 of 2 orthologous groups of one pathway present.

- AsnB, Asparagine synthetase B (glutamine-hydrolyzing) (COG0367; EC 6.3.5.4): Pla175_RS12595 (WP_145285133.1, 591 aa)
  L-aspartate + L-glutamine + ATP + H2O = L-asparagine + L-glutamate + AMP + diphosphate + H(+)
Not found in this genome: AsnA (COG2502)

Pathway or system: Asparagine biosynthesis.
